A KEGG organism pathway
Organism: Bacteroidetes bacterium (Prokaryotes > Bacteria > Bacteroidota > unclassified Bacteroidetes)
The steps and any description are KEGG's general ones. This genome's genes are matched to them by orthology.

## Reaction sequence 1
Step 1: Propanoyl-CoA => (S)-Methylmalonyl-CoA. ATP + Propanoyl-CoA + HCO3- <=> ADP + Orthophosphate + (S)-Methylmalonyl-CoA (R01859, EC 6.4.1.3). Catalysed by propionyl-CoA carboxylase beta subunit: AEM51_08795.
Step 2: (S)-Methylmalonyl-CoA <=> (R)-Methylmalonyl-CoA. (R)-Methylmalonyl-CoA <=> (S)-Methylmalonyl-CoA (R02765, EC 5.1.99.1). Catalysed by methylmalonyl-CoA/ethylmalonyl-CoA epimerase: AEM51_05730.
Step 3: (R)-Methylmalonyl-CoA <=> Succinyl-CoA (R00833, EC 5.4.99.2). Catalysed by methylmalonyl-CoA mutase, N-terminal domain: AEM51_04255; methylmalonyl-CoA mutase, C-terminal domain: AEM51_13920.

## Further reactions
- Propenoyl-CoA <=> 3-Hydroxypropionyl-CoA. 3-Hydroxypropionyl-CoA <=> Propenoyl-CoA + H2O (R03045, EC 4.2.1.17). Catalysed by enoyl-CoA hydratase: AEM51_04750.
- Propanoyl-CoA <=> Propionyladenylate. Propionyladenylate + CoA <=> AMP + Propanoyl-CoA (R00926, EC 6.2.1.1). Catalysed by acetyl-CoA synthetase: AEM51_08835.
- Propionyladenylate <=> Propanoate. ATP + Propanoate <=> Diphosphate + Propionyladenylate (R01354, EC 6.2.1.1). Catalysed by acetyl-CoA synthetase: AEM51_08835.
- Thiamin diphosphate + 2-Oxobutanoate => 2-(alpha-Hydroxypropyl)thiamine diphosphate. 2-Oxobutanoate + Thiamin diphosphate <=> 2-(alpha-Hydroxypropyl)thiamine diphosphate + CO2 (R10996, EC 1.2.4.4). Catalysed by 2-oxoisovalerate dehydrogenase E1 component: AEM51_11340, AEM51_01440.
- 2-(alpha-Hydroxypropyl)thiamine diphosphate + Enzyme N6-(lipoyl)lysine <=> Enzyme N6-(S-propyldihydrolipoyl)lysine + Thiamin diphosphate (R10997, EC 1.2.4.4). Catalysed by 2-oxoisovalerate dehydrogenase E1 component: AEM51_11340, AEM51_01440.
- Enzyme N6-(dihydrolipoyl)lysine => Enzyme N6-(lipoyl)lysine. Enzyme N6-(dihydrolipoyl)lysine + NAD+ <=> Enzyme N6-(lipoyl)lysine + NADH + H+ (R07618, EC 1.8.1.4). Catalysed by dihydrolipoyl dehydrogenase: AEM51_11925, AEM51_10635.
- Acetyl-CoA => Malonyl-CoA. ATP + Acetyl-CoA + HCO3- <=> ADP + Orthophosphate + Malonyl-CoA (R00742, EC 6.4.1.2). Catalysed by acetyl-CoA carboxylase, biotin carboxylase subunit: AEM51_09415, AEM51_05490; acetyl-CoA carboxylase carboxyl transferase subunit alpha: AEM51_01595; acetyl-CoA carboxylase carboxyl transferase subunit beta: AEM51_00720; acetyl-CoA carboxylase biotin carboxyl carrier protein: AEM51_09410.
- Succinate <=> Succinyl-CoA. ATP + Succinate + CoA <=> ADP + Orthophosphate + Succinyl-CoA (R00405, EC 6.2.1.5). Catalysed by succinyl-CoA synthetase alpha subunit: AEM51_01185; succinyl-CoA synthetase beta subunit: sucC (AEM51_08980).

## Compounds on the reference map, across all species
Acetyl-CoA; Succinate; Thiamin diphosphate; Malonyl-CoA; Succinyl-CoA; beta-Alanine; Propanoyl-CoA; 2-Oxobutanoate; Glycerone phosphate; Propanoate; (S)-Lactate; 3-Oxopropanoate; (S)-Lactaldehyde; Propanal; Acrylic acid; Methylglyoxal; Propane-1,2-diol; (S)-Methylmalonyl-CoA; Propynoate; Lactoyl-CoA; Propenoyl-CoA; 3-Hydroxypropanoate; (R)-Methylmalonyl-CoA; Methylmalonate; 2-Methylcitrate; beta-Alanyl-CoA; Propanoyl phosphate; (Z)-But-2-ene-1,2,3-tricarboxylate; (2S,3R)-3-Hydroxybutane-1,2,3-tricarboxylate; Hydroxyacetone; 3-Hydroxypropionyl-CoA; Propane-1-ol; Propionyladenylate; 2-Hydroxybutanoic acid; 3-Oxopropionyl-CoA; (S)-Methylmalonate semialdehyde; Enzyme N6-(lipoyl)lysine; Enzyme N6-(dihydrolipoyl)lysine; 2-(alpha-Hydroxypropyl)thiamine diphosphate; Enzyme N6-(S-propyldihydrolipoyl)lysine; 2-Methyl-trans-aconitate

This pathway is Propanoate metabolism - Bacteroidetes bacterium.
KEGG pathway bbau00640
Class: Metabolism > Carbohydrate metabolism

## Related pathways
- Glycolysis / Gluconeogenesis; Citrate cycle (TCA cycle); Glycine, serine and threonine metabolism; Cysteine and methionine metabolism; Valine, leucine and isoleucine degradation; beta-Alanine metabolism; Pyruvate metabolism; Pantothenate and CoA biosynthesis
